Folate transport and metabolism - Cylindrospermopsis curvispora
KEGG pathway ccur04981
Organism: Cylindrospermopsis curvispora (Prokaryotes > Bacteria > Cyanobacteriota > Raphidiopsis)
The steps and any description are KEGG's general ones. This genome's genes are matched to them by orthology.
Only part of this genome's gene assignments is listed here.
Class: Organismal Systems > Digestive system

Genes:
  IAR63_14910: dihydrofolate reductase [K00287; EC 1.5.1.3]
  metH (IAR63_03630): methionine synthase [K00548; EC 2.1.1.13]
  IAR63_00590: thymidylate synthase [K00560; EC 2.1.1.45]
  IAR63_05350: serine hydroxymethyltransferase [K00600; EC 2.1.2.1]
  IAR63_16785: 5-formyltetrahydrofolate cyclo-ligase [K01934; EC 6.3.3.2]
